Aminobenzoate degradation in Limosilactobacillus portuensis
Subsystem of 2742601.4 (emmamglass/ProbioticsAndWomensHealth), a genome-scale metabolic model of Limosilactobacillus portuensis. It holds 5 reactions and 7 genes.
The model file names no subsystems; reactions are grouped by the subsystem or pathway that their identifiers have in BiGG, VMH, KEGG or MetaCyc, so a group may be only a fragment of its pathway.
Gene identifiers with a prefix, such as lagg:B0E33_10030, appear to be sequence matches in KEGG and can belong to other species.

1. Acylamide aminohydrolase, EC 3.5.1.4
   Benzamide + H2O → Benzoate + NH3  (cytosol)
   Genes: lagg:B0E33_10030 or vei:Veis_0353 or lmu:LBLM1_05515

2. Benzoyl phosphate phosphohydrolase, EC 3.6.1.7
   Benzoyl phosphate + H2O → Phosphate + H+ + Benzoate  (cytosol)
   Genes: lsj:LSJ_0571c

3. 4-Nitrophenylphosphatase, EC 3.1.3.1, 3.1.3.2, 3.1.3.41
   4-Nitrophenyl phosphate + H2O ⇌ PNP + Phosphate  (cytosol)
   Genes: brs:S23_45840 or lor:AYI71_16010

4. nitrosobenzene:NADP+ oxidoreductase, EC 1.7.1.-
   Nitrobenzol + NADPH + H+ ⇌ Nitrosobenzene + H2O + NADP  (cytosol)
   Genes: ag:AAK26512

5. hydroxylaminobenzene:NADP+ oxidoreductase, EC 1.7.1.-
   NADPH + H+ + Nitrosobenzene ⇌ N-Hydroxyarylamine + NADP  (cytosol)
   Genes: ag:AAK26512